Glycine biosynthesis in Paracidovorax wautersii

Class: Amino-acid biosynthesis. Proteins placed by automatic annotation (unreviewed entries).

Sub-pathway: glycine from L-serine
Step 1 of 1: glycine hydroxymethyltransferase (EC 2.1.2.1). Genes: glyA (SAMN04489711_11839, A0A1I2H0E7)
  (6R)-5,10-methylene-5,6,7,8-tetrahydrofolate + glycine + H2O = (6S)-5,6,7,8-tetrahydrofolate + L-serine [RHEA:15481]
